Organism: Macrococcus bovicus. Proteins placed by automatic annotation (unreviewed entries).

Sub-pathway: 2-amino-4-hydroxy-6-hydroxymethyl-7,8-dihydropteridine diphosphate from 7,8-dihydroneopterin triphosphate
Step 3 of 4: dihydroneopterin aldolase (EC 4.1.2.25); 7,8-dihydroneopterin epimerase (EC 5.1.99.8). Genes: folB (ERX55_10865, A0A4R6BWB2)
  7,8-dihydroneopterin = 6-hydroxymethyl-7,8-dihydropterin + glycolaldehyde [RHEA:10540]
  7,8-dihydroneopterin = 7,8-dihydromonapterin [RHEA:45328]
Step 4 of 4: 2-amino-4-hydroxy-6-hydroxymethyldihydropteridine diphosphokinase (EC 2.7.6.3). Genes: folK (ERX55_10860, A0A4R6BVD5)
  6-hydroxymethyl-7,8-dihydropterin + ATP = (7,8-dihydropterin-6-yl)methyl diphosphate + AMP + H(+) [RHEA:11412]

Sub-pathway: 7,8-dihydrofolate from 2-amino-4-hydroxy-6-hydroxymethyl-7,8-dihydropteridine diphosphate and 4-aminobenzoate
Step 1 of 2: dihydropteroate synthase (EC 2.5.1.15). Genes: folP (ERX55_10870, A0A4R6BVK2)
  (7,8-dihydropterin-6-yl)methyl diphosphate + 4-aminobenzoate = 7,8-dihydropteroate + diphosphate [RHEA:19949]

Sub-pathway: 5,6,7,8-tetrahydrofolate from 7,8-dihydrofolate
Step 1 of 1: dihydrofolate reductase (EC 1.5.1.3). Genes: ERX55_00500 (A0A4R6C2N2)
  (6S)-5,6,7,8-tetrahydrofolate + NADP(+) = 7,8-dihydrofolate + NADPH + H(+) [RHEA:15009]

Pathway: tetrahydrofolate biosynthesis (cofactor biosynthesis) in Macrococcus bovicus.
